Pathway: Bacterial secretion system - Epilithonimonas zeae
KEGG pathway eze03070
Organism: Epilithonimonas zeae (Prokaryotes > Bacteria > Bacteroidota > Epilithonimonas)
Projected from a reference pathway through KEGG orthologs, so not all of it need apply to this organism.
Class: Environmental Information Processing > Membrane transport

Genes:
* KI430_00485: TolC family protein [K12340]
* KI430_07610: TolC family protein [K12340]
* KI430_08655: TolC family protein [K12340]
* KI430_16215: TolC family protein [K12340]
* KI430_16245: TolC family protein [K12340]
* KI430_16900: TolC family protein [K12340]
* secD (KI430_17145): protein translocase subunit SecD [K12257]
* secE (KI430_16700): preprotein translocase subunit SecE [K03073]
* secG (KI430_00580): preprotein translocase subunit SecG [K03075]
* secY (KI430_10580): preprotein translocase subunit SecY [K03076]
* yajC (KI430_14845): preprotein translocase subunit YajC [K03210]
* yidC (KI430_08905): membrane protein insertase YidC [K03217]
* secA (KI430_12285): preprotein translocase subunit SecA [K03070; EC 7.4.2.8]
* ftsY (KI430_09670): signal recognition particle-docking protein FtsY [K03110]
* ffh (KI430_09260): signal recognition particle protein [K03106; EC 3.6.5.4]
* tatA (KI430_15790): twin-arginine translocase TatA/TatE family subunit [K03116]
* tatC (KI430_03830): twin-arginine translocase subunit TatC [K03118]
